One subsystem of 1867263.3 (emmamglass/ProbioticsAndWomensHealth), a genome-scale metabolic model of Elizabethkingia occulta: 14 reactions and 24 genes.
The model file names no subsystems; reactions are grouped by the subsystem or pathway that their identifiers have in BiGG, VMH, KEGG or MetaCyc, so a group may be only a fragment of its pathway.
Identifiers like len:LEP3755_23670 are KEGG genes, often of other species, which seem to stand in for this genome's matching genes.

- N-Acetyl-D-glucosamine 6-phosphate ⇌ N-Acetylmannosamine 6-phosphate in the cytosol. N-Acetyl-D-glucosamine 6-phosphate 2-epimerase (EC 5.1.3.9), encoded by len:LEP3755_23670.
- UDP-N-acetylglucosamine → UDP-2-acetamido-2,6-dideoxy-beta-L-arabino-4-hexulose + H2O in the cytosol. Udp-N-Acetylglucosamine Hydro-Lyase (Inverting; Udp-2-Acetamido-2,6-Dideoxy-Beta-L-Arabino-Hexos-4-Ulose-Forming) (EC 4.2.1.115), encoded by dal:Dalk_0626 or gah:GAH_01467.
- Chitobiose + H2O ⇌ 2 N-Acetyl-beta-D-glucosamine in the cytosol. chitobiose N-acetylglucosaminohydrolase (EC 3.2.1.52), encoded by gdj:Gdia_1396 or sru:SRU_0372 or ego:BBD34_15395 or ego:BBD34_10635 or ecog:FIV45_17100 or egm:AYC65_20280 or ego:BBD34_01440 or ssv:SSU98_0629 or aaxa:NCTC10138_00181 or rbar:AWN76_000305 or efa:EF0114 or ego:BBD34_17350 or shg:Sph21_0655.
- UDP-L-Ara4FN + H+ + Undecaprenylphosphate ⇌ Undecaprenyl phosphate alpha-L-Ara4FN + UDP in the cytosol. Udp-4-Deoxy-4-Formamido-L-Arabinose:Undecaprenyl-Phosphate 4-Deoxy-4-Formamido-L-Arabinosyltransferase (EC 2.4.2.-, 2.7.8.30), encoded by gur:Gura_3696 or dbr:Deba_2097.
- H2O + 2 NAD + UDP-N-acetylglucosamine ⇌ UDP-N-acetyl-D-glucosaminouronate + 2 NADH + 3 H+ in the cytosol. UDP-N-acetyl-D-glucosamine:NAD+ 6-oxidoreductase (EC 1.1.1.136), encoded by hsc:HVS_10085.
- UDP-N-acetylglucosamine + Phosphoenolpyruvate → UDP-N-acetylglucosamine enolpyruvate + Phosphate in the cytosol. Phosphoenolpyruvate:Udp-N-Acetyl-D-Glucosamine 1-Carboxyvinyl-Transferase (EC 2.5.1.7), encoded by ego:BBD34_12435.
- NADP + UDP-MurNAc ⇌ NADPH + H+ + UDP-N-acetylglucosamine enolpyruvate in the cytosol. UDP-N-acetylmuramate:NADP+ oxidoreductase (EC 1.1.1.158, 1.3.1.98), encoded by ego:BBD34_12400.
- UDP-MurNAc + NAD ⇌ NADH + H+ + UDP-N-acetylglucosamine enolpyruvate in the cytosol. UDP-N-acetylmuramate:NADP+ oxidoreductase (EC 1.1.1.158, 1.3.1.98), encoded by ego:BBD34_12400.
- H2O + 2 NAD + UDP-N-acetyl-D-galactosamine ⇌ UDP-N-acetyl-D-galactosaminuronic acid + 2 NADH + 3 H+ in the cytosol. rxn04703 (EC 1.1.1.-), encoded by ego:BBD34_04065.
- N-Acetyl-D-glucosamine + H2O ⇌ GLUM + Acetate in the cytosol. N-Acetyl-D-glucosamine amidohydrolase (EC 3.5.1.33), no gene assigned.
- H2O + N-Acetyl-D-glucosamine 6-phosphate ⇌ Acetate + D-Glucosamine phosphate in the cytosol. N-Acetyl-D-glucosamine-6-phosphate amidohydrolase (EC 3.5.1.25), no gene assigned.
- GLUM + ATP ⇌ D-Glucosamine phosphate + ADP + H+ in the cytosol. Atp:D-Glucosamine 6-Phosphotransferase (EC 2.7.1.1, 2.7.1.8), encoded by ran:Riean_1469.
- H2O + D-Glucosamine phosphate ⇌ NH3 + 6-O-phosphonato-beta-D-fructofuranose in the cytosol. D-Glucosamine-6-Phosphate Aminohydrolase (Ketol Isomerizing) (EC 3.5.99.6), encoded by elz:FCS00_10555.
- N-Acetyl-D-glucosamine 6-phosphate ⇌ N-Acetyl-D-glucosamine1-phosphate in the cytosol. N-Acetyl-D-glucosamine 1-phosphate 1,6-phosphomutase (EC 5.4.2.3), no gene assigned.

Subsystem: Amino sugar and nucleotide sugar metabolism